UMP biosynthesis via salvage pathway in Paracoccus haematequi

Class: Pyrimidine metabolism. Proteins placed by automatic annotation (unreviewed entries).

Sub-pathway: UMP from uracil
Step 1 of 1: uracil phosphoribosyltransferase (EC 2.4.2.9). Genes: upp (PARHAE_02852, A0A3S4ET75)
  UMP + diphosphate = 5-phospho-alpha-D-ribose 1-diphosphate + uracil [RHEA:13017]
